Teichoic acid biosynthesis - Virgibacillus halodenitrificans
KEGG pathway vhl00552
Organism: Virgibacillus halodenitrificans (Prokaryotes > Bacteria > Bacilli > Virgibacillus)
Projected from a reference pathway through KEGG orthologs, so not all of it need apply to this organism.
Class: Metabolism > Glycan biosynthesis and metabolism

Teichoic acids (TAs) are a class of cell surface glycopolymers found in the cell wall of Gram-positive bacteria. They are anionic polymers consisting of glycerol phosphate (GroP) or ribitol phosphate (RboP) repeat units linked by phosphodiester bonds. There are two types of teichoic acids: wall teichoic acid (WTA), which is attached to peptidoglycan by a disaccharide linkage unit, and lipoteichoic acid (LTA), which is attached to the plasma membrane by the Glc-DAG anchor. The repat units of both WTA and LTA may further be modified by glycosyl residues and/or D-alanine esters, generating structural variations.

Reactions:
di-trans,poly-cis-Undecaprenyl diphosphate => di-trans,poly-cis-Undecaprenyl phosphate. di-trans,poly-cis-Undecaprenyl diphosphate + H2O <=> di-trans,poly-cis-Undecaprenyl phosphate + Orthophosphate (R05627, EC 3.6.1.27). Catalysed by undecaprenyl-diphosphatase: BME96_04655.
UDP-N-acetyl-D-glucosamine + di-trans,poly-cis-Undecaprenyl phosphate => N-Acetyl-alpha-D-glucosaminyl-diphospho-ditrans,octacis-undecaprenol. UDP-N-acetyl-D-glucosamine + di-trans,poly-cis-Undecaprenyl phosphate <=> N-Acetyl-alpha-D-glucosaminyl-diphospho-ditrans,octacis-undecaprenol + UMP (R12859, EC 2.7.8.33). Catalysed by UDP-GlcNAc:undecaprenyl-phosphate/decaprenyl-phosphate GlcNAc-1-phosphate transferase: BME96_16395, BME96_16525.
N-Acetyl-alpha-D-glucosaminyl-diphospho-ditrans,octacis-undecaprenol + UDP-N-acetyl-D-mannosamine => N-Acetyl-beta-D-mannosaminyl-(1->4)-N-acetyl-alpha-D-glucosaminyl-diphospho-ditrans,octacis-undecaprenol. UDP-N-acetyl-D-mannosamine + N-Acetyl-alpha-D-glucosaminyl-diphospho-ditrans,octacis-undecaprenol <=> N-Acetyl-beta-D-mannosaminyl-(1->4)-N-acetyl-alpha-D-glucosaminyl-diphospho-ditrans,octacis-undecaprenol + UDP (R06129, EC 2.4.1.187). Catalysed by N-acetylglucosaminyldiphosphoundecaprenol N-acetyl-beta-D-mannosaminyltransferase: BME96_16385.
N-Acetyl-beta-D-mannosaminyl-(1->4)-N-acetyl-alpha-D-glucosaminyl-diphospho-ditrans,octacis-undecaprenol + CDP-glycerol => 4-O-[(2R)-1-Glycerophospho]-N-acetyl-beta-D-mannosaminyl-(1->4)-N-acetyl-alpha-D-glucosaminyl-diphospho-ditrans,octacis-undecaprenol. CDP-glycerol + N-Acetyl-beta-D-mannosaminyl-(1->4)-N-acetyl-alpha-D-glucosaminyl-diphospho-ditrans,octacis-undecaprenol <=> CMP + 4-O-[(2R)-1-Glycerophospho]-N-acetyl-beta-D-mannosaminyl-(1->4)-N-acetyl-alpha-D-glucosaminyl-diphospho-ditrans,octacis-undecaprenol (R12860, EC 2.7.8.44). Catalysed by teichoic acid glycerol-phosphate primase: BME96_16485, BME96_16495.
CDP-glycerol + 4-O-[(2R)-1-Glycerophospho]-N-acetyl-beta-D-mannosaminyl-(1->4)-N-acetyl-alpha-D-glucosaminyl-diphospho-ditrans,octacis-undecaprenol => PolyGroP-WTA. n CDP-glycerol + 4-O-[(2R)-1-Glycerophospho]-N-acetyl-beta-D-mannosaminyl-(1->4)-N-acetyl-alpha-D-glucosaminyl-diphospho-ditrans,octacis-undecaprenol <=> n CMP + PolyGroP-WTA (R12861, EC 2.7.8.12). Catalysed by CDP-glycerol glycerophosphotransferase: BME96_16470.
CDP-ribitol + Und-PP-GlcNAc-ManNAc-GroP-RboP => PolyRboP-WTA. n CDP-ribitol + Und-PP-GlcNAc-ManNAc-GroP-RboP <=> n CMP + PolyRboP-WTA (R12865, EC 2.7.8.47). Catalysed by CDP-ribitol ribitolphosphotransferase / teichoic acid ribitol-phosphate polymerase: BME96_16450.
(GlcNAc)1 (Gro)2 (ManNAc)1 (P)2 (PP-Und)1 + CDP-ribitol => (GlcNAc)1 (Gro)2 (ManNAc)1 (Rib-ol)1 (*)1 (P)3 (PP-Und)1. n CDP-ribitol + G13172 <=> n CMP + G13173 (R12869, EC 2.7.8.14). Catalysed by CDP-ribitol ribitolphosphotransferase / teichoic acid ribitol-phosphate polymerase: BME96_16450.
UDP-N-acetyl-alpha-D-glucosamine => UDP-2-acetamido-4-dehydro-2,6-dideoxyglucose. UDP-N-acetyl-alpha-D-glucosamine <=> UDP-2-acetamido-4-dehydro-2,6-dideoxyglucose + H2O (R10266, EC 4.2.1.135). Catalysed by UDP-N-acetylglucosamine 4,6-dehydratase: BME96_16130.
Phosphatidylglycerol + Glc2-DAG => GroP-Glc2DAG. Phosphatidylglycerol + Glc2-DAG <=> 1,2-Diacyl-sn-glycerol + GroP-Glc2DAG (R12900, EC 2.7.8.20). Catalysed by lipoteichoic acid synthase: BME96_06785, BME96_13640.
Phosphatidylglycerol + GroP-Glc2DAG => Polyglycerolphosphate lipoteichoic acid. n Phosphatidylglycerol + GroP-Glc2DAG <=> n 1,2-Diacyl-sn-glycerol + Polyglycerolphosphate lipoteichoic acid (R12901). Catalysed by lipoteichoic acid synthase: BME96_06785, BME96_13640.
Phosphatidylglycerol + GroP-Gal-Glc-DAG => Polyglycerolphosphate lipoteichoic acid. n Phosphatidylglycerol + GroP-Gal-Glc-DAG <=> n 1,2-Diacyl-sn-glycerol + Polyglycerolphosphate lipoteichoic acid (R12813). Catalysed by lipoteichoic acid synthase: BME96_06785, BME96_13640.

Other genes on the map:
BME96_13560: transcriptional regulator LytR [K01005; EC 2.7.8.-]
BME96_14495: transcriptional regulator LytR [K01005; EC 2.7.8.-]
BME96_16390: transcriptional regulator [K01005; EC 2.7.8.-]
